One subsystem of 188915.3 (emmamglass/ProbioticsAndWomensHealth), a genome-scale metabolic model of Mycobacterium engbaekii: 4 reactions and 7 genes.
The model file names no subsystems; reactions are grouped by the subsystem or pathway that their identifiers have in BiGG, VMH, KEGG or MetaCyc, so a group may be only a fragment of its pathway.
The model names genes by KEGG entries, such as mhib:MHIB_34980. These are probably homologs, not this organism's own genes.

1. Mesaconyl-Coa C1,C4-Coa-Mutase, EC 2.8.3.-, 5.4.1.3
   Mesaconyl-CoA <=> (E)-3-carboxybut-2-enoyl-CoA  (cytosol)
   Genes: mhib:MHIB_34980

2. (3S)-citramalyl-CoA hydro-lyase (mesaconyl-C4-CoA-forming), EC 4.2.1.153
   (E)-3-carboxybut-2-enoyl-CoA + H2O <=> L-Citramalyl-CoA  (cytosol)
   Genes: mva:Mvan_0531

3. Succinyl-Coa:Malate Coa-Transferase, EC 2.8.3.-, 2.8.3.22
   Succinyl-CoA + L-Malate <=> Malyl-CoA + Succinate  (cytosol)
   Genes: rrs:RoseRS_4175 or app:CAP2UW1_2506

4. Propanoyl-Coa:Nadp+ 2-Oxidoreductase, Nucleus, EC 1.3.1.-, 1.3.1.84
   NADP + Propionyl-CoA <=> NADPH + H+ + Acrylyl-CoA  (cytosol)
   Genes: deq:XM25_12495 or msd:MYSTI_03692 or bng:EH206_02650

Subsystem: Carbon fixation pathways in prokaryotes